Riboflavin metabolism in Candidatus Blochmannia chromaiodes str. 640
Subsystem of Path2Models BMID000000142423, a genome-scale metabolic model of Candidatus Blochmannia chromaiodes str. 640. It holds 9 reactions and 6 genes.
The model assigns no subsystems; reactions are grouped by the KEGG pathway of their KEGG reaction, so a group may be only a fragment of its pathway. Arrows are two-way because the pipeline did not curate directions.

- H(+) + ATP + flavin mononucleotide <=> diphosphate(3-) + FAD in the intracellular. ATP:FMN adenylyltransferase (EC 2.7.7.2), encoded by BCHRO640_122.
- 3 H2O + GTP <=> 2 H(+) + diphosphate(3-) + formate + 2,5-diamino-4-hydroxy-6-(5-phosphonatoribosylamino)pyrimidine(3-) in the intracellular. GTP 7,8-8,9-dihydrolase (diphosphate-forming) (EC 3.5.4.25), encoded by BCHRO640_449.
- H(+) + H2O + 2,5-diamino-4-hydroxy-6-(5-phosphonatoribosylamino)pyrimidine(3-) <=> NH4(+) + 5-amino-6-(5-phospho-D-ribosylamino)uracil in the intracellular. 2,5-Diamino-6-hydroxy-4-(5-phosphoribosylamino)-pyrimidine 2-aminohydrolase (EC 3.5.4.26), encoded by BCHRO640_244.
- H(+) + 5-amino-6-(5-phospho-D-ribosylamino)uracil + NADPH <=> 5-amino-6-(5-phospho-D-ribitylamino)uracil + NADP(+) in the intracellular. 5-amino-6-(5-phosphoribitylamino)uracil:NADP+ 1'-oxidoreductase (EC 1.1.1.193), encoded by BCHRO640_244.
- H(+) + 1-deoxy-L-glycero-tetrulose 4-phosphate + formate <=> D-ribulose 5-phosphate(2-) in the intracellular. D-ribulose 5-phosphate formate-lyase (L-3,4-dihydroxybutan-2-one 4-phosphate-forming) (EC 4.1.99.12), encoded by BCHRO640_066.
- H(+) + flavin mononucleotide + ADP <=> riboflavin + ATP in the intracellular. ATP:riboflavin 5'-phosphotransferase (EC 2.7.1.26), encoded by BCHRO640_122.
- H(+) + riboflavin + 5-amino-6-(D-ribitylamino)uracil <=> H(+) + 2 6,7-dimethyl-8-(1-D-ribityl)lumazine in the intracellular. 6,7-Dimethyl-8-(1-D-ribityl)lumazine:6,7-dimethyl-8-(1-D-ribityl)lumazine 2,3-butanediyltransferase (EC 2.5.1.9), encoded by BCHRO640_388.
- H(+) + 6,7-dimethyl-8-(1-D-ribityl)lumazine + 2 H2O + phosphate <=> H(+) + 1-deoxy-L-glycero-tetrulose 4-phosphate + 5-amino-6-(D-ribitylamino)uracil in the intracellular. 5-amino-6-(D-ribitylamino)uracil butanedionetransferase (EC 2.5.1.78, 2.5.1.9), encoded by BCHRO640_245.
- H(+) + CDP + flavin mononucleotide <=> riboflavin + CTP(3-) in the intracellular. CTP:riboflavin 5'-phosphotransferase (EC 2.7.1.161), encoded by BCHRO640_122.

Genes: BCHRO640_066, BCHRO640_122, BCHRO640_449, BCHRO640_244, BCHRO640_245, BCHRO640_388